Sulfur metabolism - Actinopolyspora erythraea
KEGG pathway aey00920
Organism: Actinopolyspora erythraea (Prokaryotes > Bacteria > Actinomycetota > Actinopolyspora)
Genes are placed on KEGG's reference pathway by orthology. The organism may not use every step.
Only part of this genome's gene assignments is listed here.
Class: Metabolism > Energy metabolism

Assimilatory sulfate reduction, sulfate => H2S (module M00176, complete in this genome)
1) Sulfate <=> Adenylyl sulfate. ATP + Sulfate <=> Diphosphate + Adenylyl sulfate (R00529, EC 2.7.7.4). Catalysed by sulfate adenylyltransferase subunit 2: CDG81_06150.
2) Adenylyl sulfate => 3'-Phosphoadenylyl sulfate. ATP + Adenylyl sulfate <=> ADP + 3'-Phosphoadenylyl sulfate (R00509, EC 2.7.1.25). Catalysed by adenylylsulfate kinase: cysC (CDG81_09360).
3) 3'-Phosphoadenylyl sulfate => Sulfite. Reaction R02021.
4) Sulfite <=> Hydrogen sulfide. Reaction R00858 or R00859.

Further reactions
  Thiosulfate => Sulfite. Thiosulfate + Cyanide ion <=> Sulfite + Thiocyanate (R01931, EC 2.8.1.1). Catalysed by thiosulfate/3-mercaptopyruvate sulfurtransferase: CDG81_15950, CDG81_21665.

Modules complete in this genome
  Assimilatory sulfate reduction, sulfate => H2S (M00176)
